Cell Envelope Biosynthesis in Geobacter pickeringii G13
Subsystem of EMBL GEMs Geobacter pickeringii G13, a genome-scale metabolic model of Geobacter pickeringii G13. It holds 122 reactions and 47 genes.
The model file names no subsystems; reactions are grouped by the subsystem or pathway that their identifiers have in BiGG, VMH, KEGG or MetaCyc, so a group may be only a fragment of its pathway.

1. 3-oxoacyl-[acyl-carrier-protein] reductase (n-C4:0) (3OAR40), EC 1.1.1.100
   Acetoacetyl-ACP + H+ + NADPH ⇌ (3R)-3-Hydroxyacyl-[acyl-carrier protein] + NADP+  (cytosol)
   Genes: WP_039740550.1 or WP_039741954.1 or WP_039742529.1 or WP_039744711.1

2. 3-hydroxyacyl-[acyl-carrier-protein] dehydratase (n-C4:0) (3HAD40), EC 4.2.1.58
   (3R)-3-Hydroxyacyl-[acyl-carrier protein] → But-2-enoyl-[acyl-carrier protein] + H2O  (cytosol)
   Genes: WP_039742950.1 or WP_039745862.1

3. Enoyl-[acyl-carrier-protein] reductase (NADH) (n-C4:0) (EAR40x), EC 2.3.1.-
   But-2-enoyl-[acyl-carrier protein] + H+ + NADH → Butyryl-ACP (n-C4:0ACP) + NAD+  (cytosol)
   Genes: WP_039743639.1

4. 3-oxoacyl-[acyl-carrier-protein] synthase (n-C6:0) (3OAS60), EC 2.3.1.86
   Butyryl-ACP (n-C4:0ACP) + H+ + Malonyl-[acyl-carrier protein] → 3-Oxohexanoyl-[acyl-carrier protein] + Acyl carrier protein + CO2  (cytosol)
   Genes: WP_039741949.1 or WP_039741958.1 or WP_039744562.1 or WP_039744713.1 or WP_039744716.1

5. 3-oxoacyl-[acyl-carrier-protein] reductase (n-C6:0) (3OAR60), EC 2.3.1.86
   3-Oxohexanoyl-[acyl-carrier protein] + H+ + NADPH ⇌ (R)-3-Hydroxyhexanoyl-[acyl-carrier protein] + NADP+  (cytosol)
   Genes: WP_039740550.1 or WP_039741954.1 or WP_039742529.1 or WP_039744711.1

6. 3-hydroxyacyl-[acyl-carrier-protein] dehydratase (n-C6:0) (3HAD60), EC 4.2.1.59
   (R)-3-Hydroxyhexanoyl-[acyl-carrier protein] → H2O + Trans-Hex-2-enoyl-[acyl-carrier protein]  (cytosol)
   Genes: WP_039742950.1 or WP_039745862.1

7. Enoyl-[acyl-carrier-protein] reductase (NADH) (n-C6:0) (EAR60x), EC 2.3.1.-
   H+ + NADH + Trans-Hex-2-enoyl-[acyl-carrier protein] → Hexanoyl-ACP (n-C6:0ACP) + NAD+  (cytosol)
   Genes: WP_039743639.1

8. 3-oxoacyl-[acyl-carrier-protein] synthase (n-C8:0) (3OAS80), EC 2.3.1.86
   H+ + Hexanoyl-ACP (n-C6:0ACP) + Malonyl-[acyl-carrier protein] → 3-Oxooctanoyl-[acyl-carrier protein] + Acyl carrier protein + CO2  (cytosol)
   Genes: WP_039741949.1 or WP_039741958.1 or WP_039744562.1 or WP_039744713.1 or WP_039744716.1

9. 3-oxoacyl-[acyl-carrier-protein] reductase (n-C8:0) (3OAR80), EC 2.3.1.86
   3-Oxooctanoyl-[acyl-carrier protein] + H+ + NADPH ⇌ (R)-3-Hydroxyoctanoyl-[acyl-carrier protein] + NADP+  (cytosol)
   Genes: WP_039740550.1 or WP_039741954.1 or WP_039742529.1 or WP_039744711.1

10. 3-hydroxyacyl-[acyl-carrier-protein] dehydratase (n-C8:0) (3HAD80), EC 4.2.1.59
   (R)-3-Hydroxyoctanoyl-[acyl-carrier protein] → H2O + Trans-Oct-2-enoyl-[acyl-carrier protein]  (cytosol)
   Genes: WP_039742950.1 or WP_039745862.1

11. Enoyl-[acyl-carrier-protein] reductase (NADH) (n-C8:0) (EAR80x), EC 2.3.1.-
   H+ + NADH + Trans-Oct-2-enoyl-[acyl-carrier protein] → NAD+ + Octanoyl-ACP (n-C8:0ACP)  (cytosol)
   Genes: WP_039743639.1

12. 3-oxoacyl-[acyl-carrier-protein] synthase (n-C10:0) (3OAS100), EC 2.3.1.86
   H+ + Malonyl-[acyl-carrier protein] + Octanoyl-ACP (n-C8:0ACP) → 3-Oxodecanoyl-[acyl-carrier protein] + Acyl carrier protein + CO2  (cytosol)
   Genes: WP_039741949.1 or WP_039741958.1 or WP_039744562.1 or WP_039744713.1 or WP_039744716.1

13. 3-oxoacyl-[acyl-carrier-protein] reductase (n-C10:0) (3OAR100), EC 2.3.1.86
   3-Oxodecanoyl-[acyl-carrier protein] + H+ + NADPH ⇌ (R)-3-Hydroxydecanoyl-[acyl-carrier protein] + NADP+  (cytosol)
   Genes: WP_039740550.1 or WP_039741954.1 or WP_039742529.1 or WP_039744711.1

14. 3-hydroxyacyl-[acyl-carrier-protein] dehydratase (n-C10:0) (3HAD100), EC 4.2.1.59
   (R)-3-Hydroxydecanoyl-[acyl-carrier protein] → H2O + Trans-Dec-2-enoyl-[acyl-carrier protein]  (cytosol)
   Genes: WP_039742950.1 or WP_039745862.1

15. Enoyl-[acyl-carrier-protein] reductase (NADH) (n-C10:0) (EAR100x), EC 2.3.1.-
   H+ + NADH + Trans-Dec-2-enoyl-[acyl-carrier protein] → Decanoyl-ACP (n-C10:0ACP) + NAD+  (cytosol)
   Genes: WP_039743639.1

16. 3-oxoacyl-[acyl-carrier-protein] synthase (n-C12:0) (3OAS120), EC 2.3.1.86
   Decanoyl-ACP (n-C10:0ACP) + H+ + Malonyl-[acyl-carrier protein] → 3-Oxododecanoyl-[acyl-carrier protein] + Acyl carrier protein + CO2  (cytosol)
   Genes: WP_039741949.1 or WP_039741958.1 or WP_039744562.1 or WP_039744713.1 or WP_039744716.1

17. 3-oxoacyl-[acyl-carrier-protein] reductase (n-C12:0) (3OAR120), EC 2.3.1.86
   3-Oxododecanoyl-[acyl-carrier protein] + H+ + NADPH ⇌ (R)-3-Hydroxydodecanoyl-[acyl-carrier protein] + NADP+  (cytosol)
   Genes: WP_039740550.1 or WP_039741954.1 or WP_039742529.1 or WP_039744711.1

18. 3-hydroxyacyl-[acyl-carrier-protein] dehydratase (n-C12:0) (3HAD120), EC 4.2.1.59
   (R)-3-Hydroxydodecanoyl-[acyl-carrier protein] → H2O + Trans-Dodec-2-enoyl-[acyl-carrier protein]  (cytosol)
   Genes: WP_039742950.1 or WP_039745862.1

19. Enoyl-[acyl-carrier-protein] reductase (NADH) (n-C12:0) (EAR120x), EC 2.3.1.-
   H+ + NADH + Trans-Dodec-2-enoyl-[acyl-carrier protein] → Dodecanoyl-ACP (n-C12:0ACP) + NAD+  (cytosol)
   Genes: WP_039743639.1

20. 3-oxoacyl-[acyl-carrier-protein] synthase (n-C14:0) (3OAS140), EC 2.3.1.86
   Dodecanoyl-ACP (n-C12:0ACP) + H+ + Malonyl-[acyl-carrier protein] → 3-Oxotetradecanoyl-[acyl-carrier protein] + Acyl carrier protein + CO2  (cytosol)
   Genes: WP_039741949.1 or WP_039741958.1 or WP_039744562.1 or WP_039744713.1 or WP_039744716.1

21. 3-oxoacyl-[acyl-carrier-protein] reductase (n-C14:0) (3OAR140), EC 2.3.1.86
   3-Oxotetradecanoyl-[acyl-carrier protein] + H+ + NADPH ⇌ (R)-3-Hydroxytetradecanoyl-[acyl-carrier protein] + NADP+  (cytosol)
   Genes: WP_039740550.1 or WP_039741954.1 or WP_039742529.1 or WP_039744711.1

22. 3-hydroxyacyl-[acyl-carrier-protein] dehydratase (n-C14:0) (3HAD140), EC 4.2.1.59
   (R)-3-Hydroxytetradecanoyl-[acyl-carrier protein] → H2O + Trans-Tetradec-2-enoyl-[acyl-carrier protein]  (cytosol)
   Genes: WP_039742950.1 or WP_039745862.1

23. Enoyl-[acyl-carrier-protein] reductase (NADH) (n-C14:0) (EAR140x), EC 2.3.1.-
   H+ + NADH + Trans-Tetradec-2-enoyl-[acyl-carrier protein] → Myristoyl-ACP (n-C14:0ACP) + NAD+  (cytosol)
   Genes: WP_039743639.1

24. 3-oxoacyl-[acyl-carrier-protein] synthase (n-C16:0) (3OAS160), EC 2.3.1.86
   H+ + Malonyl-[acyl-carrier protein] + Myristoyl-ACP (n-C14:0ACP) → 3-Oxohexadecanoyl-[acyl-carrier protein] + Acyl carrier protein + CO2  (cytosol)
   Genes: WP_039741949.1 or WP_039741958.1 or WP_039744562.1 or WP_039744713.1 or WP_039744716.1

25. 3-oxoacyl-[acyl-carrier-protein] reductase (n-C16:0) (3OAR160), EC 2.3.1.86
   3-Oxohexadecanoyl-[acyl-carrier protein] + H+ + NADPH ⇌ R-3-hydroxypalmitoyl-[acyl-carrier protein] + NADP+  (cytosol)
   Genes: WP_039740550.1 or WP_039741954.1 or WP_039742529.1 or WP_039744711.1

26. 3-hydroxyacyl-[acyl-carrier-protein] dehydratase (n-C16:0) (3HAD160), EC 4.2.1.59
   R-3-hydroxypalmitoyl-[acyl-carrier protein] → H2O + Trans-Hexadec-2-enoyl-[acyl-carrier protein]  (cytosol)
   Genes: WP_039742950.1 or WP_039745862.1

27. Enoyl-[acyl-carrier-protein] reductase (NADH) (n-C16:0) (EAR160x), EC 1.3.1.9
   H+ + NADH + Trans-Hexadec-2-enoyl-[acyl-carrier protein] → NAD+ + Palmitoyl-ACP (n-C16:0ACP)  (cytosol)
   Genes: WP_039743639.1

28. 3-oxoacyl-[acyl-carrier-protein] synthase (n-C18:0) (3OAS180), EC 2.3.1.41
   H+ + Malonyl-[acyl-carrier protein] + Palmitoyl-ACP (n-C16:0ACP) → 3-Oxooctadecanoyl-[acyl-carrier protein] + Acyl carrier protein + CO2  (cytosol)
   Genes: WP_039741949.1 or WP_039741958.1 or WP_039744562.1 or WP_039744713.1 or WP_039744716.1

29. 3-oxoacyl-[acyl-carrier-protein] reductase (n-C18:0) (3OAR180), EC 1.1.1.100
   3-Oxooctadecanoyl-[acyl-carrier protein] + H+ + NADPH ⇌ (R)-3-Hydroxyoctadecanoyl-[acyl-carrier protein] + NADP+  (cytosol)
   Genes: WP_039740550.1 or WP_039741954.1 or WP_039742529.1 or WP_039744711.1

30. 3-hydroxyacyl-[acyl-carrier-protein] dehydratase (n-C18:0) (3HAD180), EC 4.2.1.61
   (R)-3-Hydroxyoctadecanoyl-[acyl-carrier protein] → H2O + Trans-octadec-2-enoyl-[acyl-carrier protein]  (cytosol)
   Genes: WP_039742950.1 or WP_039745862.1

31. Enoyl-[acyl-carrier-protein] reductase (NADH) (n-C18:0) (EAR180x), EC 1.3.1.9
   H+ + NADH + Trans-octadec-2-enoyl-[acyl-carrier protein] → NAD+ + Octadecanoyl-ACP (n-C18:0ACP)  (cytosol)
   Genes: WP_039743639.1

32. Enoyl-[acyl-carrier-protein] reductase (NADPH) (n-C18:0) (EAR180y), EC 1.3.1.10
   H+ + NADPH + Trans-octadec-2-enoyl-[acyl-carrier protein] → NADP+ + Octadecanoyl-ACP (n-C18:0ACP)  (cytosol)
   Genes: WP_039743639.1

33. Acyl-[acyl-carrier-protein] synthetase (n-C14:0) (AACPS1), EC 6.2.1.20
   Acyl carrier protein + ATP + Tetradecanoate (n-C14:0) → AMP + Myristoyl-ACP (n-C14:0ACP) + Diphosphate  (cytosol)
   Genes: WP_039741800.1

34. Fatty-acyl-ACP hydrolase (FA140ACPHi), EC 3.1.2.14
   H2O + Myristoyl-ACP (n-C14:0ACP) → Acyl carrier protein + H+ + Tetradecanoate (n-C14:0)  (cytosol)
   Genes: WP_039741305.1

35. Acyl-[acyl-carrier-protein] synthetase  (n-C14:1) (AACPS2), EC 6.2.1.20
   Acyl carrier protein + ATP + Tetradecenoate (n-C14:1) → AMP + Diphosphate + Cis-tetradec-7-enoyl-[acyl-carrier protein] (n-C14:1)  (cytosol)
   Genes: WP_039741800.1

36. 3-oxoacyl-[acyl-carrier-protein] synthase (n-C16:1) (3OAS161), EC 2.3.1.41
   H+ + Malonyl-[acyl-carrier protein] + Cis-tetradec-7-enoyl-[acyl-carrier protein] (n-C14:1) → 3-oxo-cis-palm-9-eoyl-[acyl-carrier protein] + Acyl carrier protein + CO2  (cytosol)
   Genes: WP_039741949.1 or WP_039741958.1 or WP_039744562.1 or WP_039744713.1

37. 3-oxoacyl-[acyl-carrier-protein] reductase (n-C16:1) (3OAR161), EC 1.1.1.100
   3-oxo-cis-palm-9-eoyl-[acyl-carrier protein] + H+ + NADPH → (R)-3-hydroxy-cis-palm-9-eoyl-[acyl-carrier protein] + NADP+  (cytosol)
   Genes: WP_039740550.1 or WP_039741954.1 or WP_039742529.1 or WP_039744711.1

38. 3-hydroxyacyl-[acyl-carrier-protein] dehydratase (n-C16:1) (3HAD161), EC 4.2.1.61
   (R)-3-hydroxy-cis-palm-9-eoyl-[acyl-carrier protein] → H2O + Trans-3-cis-9-palmitoleoyl-[acyl-carrier protein]  (cytosol)
   Genes: WP_039742950.1 or WP_039745862.1

39. Enoyl-[acyl-carrier-protein] reductase (NADH) (n-C16:1) (EAR161x), EC 1.3.1.9
   H+ + NADH + Trans-3-cis-9-palmitoleoyl-[acyl-carrier protein] → Cis-hexadec-9-enoyl-[acyl-carrier protein] (n-C16:1) + NAD+  (cytosol)
   Genes: WP_039743639.1

40. 3-oxoacyl-[acyl-carrier-protein] synthase (n-C18:1) (3OAS181), EC 2.3.1.179
   H+ + Cis-hexadec-9-enoyl-[acyl-carrier protein] (n-C16:1) + Malonyl-[acyl-carrier protein] → 3-oxo-cis-vacc-11-enoyl-[acyl-carrier protein] + Acyl carrier protein + CO2  (cytosol)
   Genes: WP_039741949.1 or WP_039741958.1 or WP_039744562.1 or WP_039744713.1 or WP_039744716.1

41. 3-oxoacyl-[acyl-carrier-protein] reductase (n-C18:1) (3OAR181), EC 1.1.1.100
   3-oxo-cis-vacc-11-enoyl-[acyl-carrier protein] + H+ + NADPH → (R)-3-hydroxy-cis-vacc-11-enoyl-[acyl-carrier protein] + NADP+  (cytosol)
   Genes: WP_039740550.1 or WP_039741954.1 or WP_039742529.1 or WP_039744711.1

42. 3-hydroxyacyl-[acyl-carrier-protein] dehydratase (n-C18:1) (3HAD181), EC 4.2.1.61
   (R)-3-hydroxy-cis-vacc-11-enoyl-[acyl-carrier protein] → H2O + Trans-3-cis-11-vacceoyl-[acyl-carrier protein]  (cytosol)
   Genes: WP_039742950.1 or WP_039745862.1

43. Enoyl-[acyl-carrier-protein] reductase (NADH) (n-C18:1) (EAR181x), EC 1.3.1.9
   H+ + NADH + Trans-3-cis-11-vacceoyl-[acyl-carrier protein] → NAD+ + Cis-octadec-11-enoyl-[acyl-carrier protein] (n-C18:1)  (cytosol)
   Genes: WP_039743639.1

44. Enoyl-[acyl-carrier-protein] reductase (NADPH) (n-C18:1) (EAR181y), EC 1.3.1.10
   H+ + NADPH + Trans-3-cis-11-vacceoyl-[acyl-carrier protein] → NADP+ + Cis-octadec-11-enoyl-[acyl-carrier protein] (n-C18:1)  (cytosol)
   Genes: WP_039743639.1

45. Acyl-[acyl-carrier-protein] synthetase  (n-C16:0) (AACPS3), EC 6.2.1.20
   Acyl carrier protein + ATP + Hexadecanoate (n-C16:0) → AMP + Palmitoyl-ACP (n-C16:0ACP) + Diphosphate  (cytosol)
   Genes: WP_039741800.1

46. Fatty-acyl-ACP hydrolase (FA160ACPHi), EC 3.1.2.14
   H2O + Palmitoyl-ACP (n-C16:0ACP) → Acyl carrier protein + H+ + Hexadecanoate (n-C16:0)  (cytosol)
   Genes: WP_039741305.1

47. Acyl-[acyl-carrier-protein] synthetase  (n-C16:1) (AACPS4)
   Acyl carrier protein + ATP + Hexadecenoate (n-C16:1) → AMP + Cis-hexadec-9-enoyl-[acyl-carrier protein] (n-C16:1) + Diphosphate  (cytosol)
   Genes: WP_039741800.1

48. Fatty-acyl-ACP hydrolase (FA161ACPHi), EC 3.1.2.14
   H2O + Cis-hexadec-9-enoyl-[acyl-carrier protein] (n-C16:1) → Acyl carrier protein + H+ + Hexadecenoate (n-C16:1)  (cytosol)
   Genes: WP_039741305.1

49. Acyl-[acyl-carrier-protein] synthetase  (n-C18:1) (AACPS5)
   Acyl carrier protein + ATP + Octadecenoate (n-C18:1) → AMP + Cis-octadec-11-enoyl-[acyl-carrier protein] (n-C18:1) + Diphosphate  (cytosol)
   Genes: WP_039741800.1

50. Acyl-[acyl-carrier-protein] synthetase  (n-C18:0) (AACPS6), EC 6.2.1.20
   Acyl carrier protein + ATP + Octadecanoate (n-C18:0) → AMP + Octadecanoyl-ACP (n-C18:0ACP) + Diphosphate  (cytosol)
   Genes: WP_039741800.1

51. Acyl-[acyl-carrier-protein] synthetase  (n-C12:0) (AACPS7), EC 6.2.1.
   Acyl carrier protein + ATP + Dodecanoate (n-C12:0) → AMP + Dodecanoyl-ACP (n-C12:0ACP) + Diphosphate  (cytosol)
   Genes: WP_039741800.1

52. Fatty-acyl-ACP hydrolase (FA120ACPHi), EC 3.1.2.21
   Dodecanoyl-ACP (n-C12:0ACP) + H2O → Acyl carrier protein + Dodecanoate (n-C12:0) + H+  (cytosol)
   Genes: WP_039741305.1

53. Acyl-[acyl-carrier-protein] synthetase  (n-C10:0) (AACPS8), EC 6.2.1.20
   Acyl carrier protein + ATP + Decanoate (n-C10:0) → AMP + Decanoyl-ACP (n-C10:0ACP) + Diphosphate  (cytosol)
   Genes: WP_039741800.1

54. Fatty-acyl-ACP hydrolase (FA100ACPHi), EC 3.1.2.21
   Decanoyl-ACP (n-C10:0ACP) + H2O → Acyl carrier protein + Decanoate (n-C10:0) + H+  (cytosol)
   Genes: WP_039741305.1

55. Acyl-[acyl-carrier-protein] synthetase  (n-C8:0) (AACPS9), EC 6.2.1.
   Acyl carrier protein + ATP + Octanoate (n-C8:0) → AMP + Octanoyl-ACP (n-C8:0ACP) + Diphosphate  (cytosol)
   Genes: WP_039741800.1

56. Fatty-acyl-ACP hydrolase (FA80ACPHi), EC 3.1.2.21
   H2O + Octanoyl-ACP (n-C8:0ACP) → Acyl carrier protein + H+ + Octanoate (n-C8:0)  (cytosol)
   Genes: WP_039741305.1

57. Enoyl-[acyl-carrier-protein] reductase (NADPH) (n-C16:1) (EAR161y), EC 1.3.1.10
   H+ + NADPH + Trans-3-cis-9-palmitoleoyl-[acyl-carrier protein] → Cis-hexadec-9-enoyl-[acyl-carrier protein] (n-C16:1) + NADP+  (cytosol)
   Genes: WP_039743639.1

58. Fatty-acyl-ACP hydrolase (FA141ACPHi), EC 3.1.2.14
   H2O + Cis-tetradec-7-enoyl-[acyl-carrier protein] (n-C14:1) → Acyl carrier protein + H+ + Tetradecenoate (n-C14:1)  (cytosol)
   Genes: WP_039741305.1

59. Enoyl-[acyl-carrier-protein] reductase (NADPH) (n-C16:0) (EAR160y), EC 1.3.1.10
   H+ + NADPH + Trans-Hexadec-2-enoyl-[acyl-carrier protein] → NADP+ + Palmitoyl-ACP (n-C16:0ACP)  (cytosol)
   Genes: WP_039743639.1

60. Enoyl-[acyl-carrier-protein] reductase (NADPH) (n-C14:0) (EAR140y), EC 2.3.1.86
   H+ + NADPH + Trans-Tetradec-2-enoyl-[acyl-carrier protein] → Myristoyl-ACP (n-C14:0ACP) + NADP+  (cytosol)
   Genes: WP_039743639.1

61. Enoyl-[acyl-carrier-protein] reductase (NADPH) (n-C12:0) (EAR120y), EC 2.3.1.86
   H+ + NADPH + Trans-Dodec-2-enoyl-[acyl-carrier protein] → Dodecanoyl-ACP (n-C12:0ACP) + NADP+  (cytosol)
   Genes: WP_039743639.1

62. Enoyl-[acyl-carrier-protein] reductase (NADPH) (n-C10:0) (EAR100y), EC 2.3.1.86
   H+ + NADPH + Trans-Dec-2-enoyl-[acyl-carrier protein] → Decanoyl-ACP (n-C10:0ACP) + NADP+  (cytosol)
   Genes: WP_039743639.1

63. Trans-2-decenoyl-ACP isomerase (T2DECAI)
   Trans-Dec-2-enoyl-[acyl-carrier protein] ⇌ Cis-dec-3-enoyl-[acyl-carrier protein] (n-C10:1)  (cytosol)
   Genes: WP_039742950.1 or WP_039745862.1

64. 3-oxoacyl-[acyl-carrier-protein] synthase (n-C12:1) (3OAS121), EC 2.3.1.41
   Cis-dec-3-enoyl-[acyl-carrier protein] (n-C10:1) + H+ + Malonyl-[acyl-carrier protein] → 3-oxo-cis-dodec-5-enoyl-[acyl-carrier protein] + Acyl carrier protein + CO2  (cytosol)
   Genes: WP_039741949.1 or WP_039741958.1 or WP_039744562.1 or WP_039744713.1

65. 3-oxoacyl-[acyl-carrier-protein] reductase (n-C12:1) (3OAR121), EC 1.1.1.100
   3-oxo-cis-dodec-5-enoyl-[acyl-carrier protein] + H+ + NADPH → (R)-3-hydroxy-cis-dodec-5-enoyl-[acyl-carrier protein] + NADP+  (cytosol)
   Genes: WP_039740550.1 or WP_039741954.1 or WP_039742529.1 or WP_039744711.1

66. 3-hydroxyacyl-[acyl-carrier-protein] dehydratase (n-C12:1) (3HAD121), EC 4.2.1.61
   (R)-3-hydroxy-cis-dodec-5-enoyl-[acyl-carrier protein] → H2O + Trans-3-cis-5-dodecenoyl-[acyl-carrier protein]  (cytosol)
   Genes: WP_039742950.1 or WP_039745862.1

67. Enoyl-[acyl-carrier-protein] reductase (NADH) (n-C12:1) (EAR121x), EC 1.3.1.9
   H+ + NADH + Trans-3-cis-5-dodecenoyl-[acyl-carrier protein] → Cis-dodec-5-enoyl-[acyl-carrier protein] (n-C12:1) + NAD+  (cytosol)
   Genes: WP_039743639.1

68. 3-oxoacyl-[acyl-carrier-protein] synthase (n-C14:1) (3OAS141), EC 2.3.1.41
   Cis-dodec-5-enoyl-[acyl-carrier protein] (n-C12:1) + H+ + Malonyl-[acyl-carrier protein] → 3-oxo-cis-myristol-7-eoyl-[acyl-carrier protein] + Acyl carrier protein + CO2  (cytosol)
   Genes: WP_039741949.1 or WP_039741958.1 or WP_039744562.1 or WP_039744713.1

69. 3-oxoacyl-[acyl-carrier-protein] reductase (n-C14:1) (3OAR141), EC 1.1.1.100
   3-oxo-cis-myristol-7-eoyl-[acyl-carrier protein] + H+ + NADPH → (R)-3-hydroxy-cis-myristol-7-eoyl-[acyl-carrier protein] + NADP+  (cytosol)
   Genes: WP_039740550.1 or WP_039741954.1 or WP_039742529.1 or WP_039744711.1

70. 3-hydroxyacyl-[acyl-carrier-protein] dehydratase (n-C14:1) (3HAD141), EC 4.2.1.61
   (R)-3-hydroxy-cis-myristol-7-eoyl-[acyl-carrier protein] → H2O + Trans-3-cis-7-myristoleoyl-[acyl-carrier protein]  (cytosol)
   Genes: WP_039742950.1 or WP_039745862.1

71. Enoyl-[acyl-carrier-protein] reductase (NADH) (n-C14:1) (EAR141x), EC 1.3.1.9
   H+ + NADH + Trans-3-cis-7-myristoleoyl-[acyl-carrier protein] → NAD+ + Cis-tetradec-7-enoyl-[acyl-carrier protein] (n-C14:1)  (cytosol)
   Genes: WP_039743639.1

72. Enoyl-[acyl-carrier-protein] reductase (NADPH) (n-C14:1) (EAR141y), EC 1.3.1.10
   H+ + NADPH + Trans-3-cis-7-myristoleoyl-[acyl-carrier protein] → NADP+ + Cis-tetradec-7-enoyl-[acyl-carrier protein] (n-C14:1)  (cytosol)
   Genes: WP_039743639.1

73. Enoyl-[acyl-carrier-protein] reductase (NADPH) (n-C12:1) (EAR121y), EC 1.3.1.10
   H+ + NADPH + Trans-3-cis-5-dodecenoyl-[acyl-carrier protein] → Cis-dodec-5-enoyl-[acyl-carrier protein] (n-C12:1) + NADP+  (cytosol)
   Genes: WP_039743639.1

74. Enoyl-[acyl-carrier-protein] reductase (NADPH) (n-C8:0) (EAR80y), EC 2.3.1.86
   H+ + NADPH + Trans-Oct-2-enoyl-[acyl-carrier protein] → NADP+ + Octanoyl-ACP (n-C8:0ACP)  (cytosol)
   Genes: WP_039743639.1

75. Enoyl-[acyl-carrier-protein] reductase (NADPH) (n-C6:0) (EAR60y), EC 2.3.1.86
   H+ + NADPH + Trans-Hex-2-enoyl-[acyl-carrier protein] → Hexanoyl-ACP (n-C6:0ACP) + NADP+  (cytosol)
   Genes: WP_039743639.1

76. Enoyl-[acyl-carrier-protein] reductase (NADPH) (n-C4:0) (EAR40y), EC 2.3.1.86
   But-2-enoyl-[acyl-carrier protein] + H+ + NADPH → Butyryl-ACP (n-C4:0ACP) + NADP+  (cytosol)
   Genes: WP_039743639.1

77. D-alanine-D-alanine ligase (reversible) (ALAALAr), EC 6.3.2.4
   2 D-Alanine + ATP ⇌ ADP + D-Alanyl-D-alanine + H+ + Phosphate  (cytosol)
   Genes: WP_039740193.1

78. UDP-N-acetylmuramoyl-L-alanyl-D-glutamyl-meso-2,6-diaminopimeloyl-D-alanyl-D-alanine synthetase (UGMDDS), EC 6.3.2.10
   D-Alanyl-D-alanine + ATP + UDP-N-acetylmuramoyl-L-alanyl-D-gamma-glutamyl-meso-2,6-diaminopimelate → ADP + H+ + Phosphate + UDP-N-acetylmuramoyl-L-alanyl-D-glutamyl-meso-2,6-diaminopimeloyl-D-alanyl-D-alanine  (cytosol)
   Genes: WP_039740180.1

79. Phospho-N-acetylmuramoyl-pentapeptide-transferase (meso-2,6-diaminopimelate) (PAPPT3), EC 2.7.8.13
   Undecaprenyl phosphate + UDP-N-acetylmuramoyl-L-alanyl-D-glutamyl-meso-2,6-diaminopimeloyl-D-alanyl-D-alanine → Undecaprenyl-diphospho-N-acetylmuramoyl-L-alanyl-D-glutamyl-meso-2,6-diaminopimeloyl-D-alanyl-D-alanine + UMP  (cytosol)
   Genes: WP_039740182.1

80. UDP-N-acetylglucosamine-N-acetylmuramyl-(pentapeptide)pyrophosphoryl-undecaprenol N-acetylglucosamine transferase (UAGPT3), EC 2.4.1.227
   UDP-N-acetyl-D-glucosamine + Undecaprenyl-diphospho-N-acetylmuramoyl-L-alanyl-D-glutamyl-meso-2,6-diaminopimeloyl-D-alanyl-D-alanine → H+ + Undecaprenyl-diphospho-N-acetylmuramoyl-(N-acetylglucosamine)-L-ala-D-glu-meso-2,6-diaminopimeloyl-D-ala-D-ala + UDP  (cytosol)
   Genes: WP_039740187.1

81. PBP substrate translocator (UAAGMDt)
   Undecaprenyl-diphospho-N-acetylmuramoyl-(N-acetylglucosamine)-L-ala-D-glu-meso-2,6-diaminopimeloyl-D-ala-D-ala [cytosol] ⇌ Undecaprenyl-diphospho-N-acetylmuramoyl-(N-acetylglucosamine)-L-ala-D-glu-meso-2,6-diaminopimeloyl-D-ala-D-ala [extracellular space]

82. Fatty-acid-CoA ligase (decanoate transport via vectoral Co-A coupling) (FACOAL100t2pp)
   ATP [cytosol] + CoA [cytosol] + Decanoate (n-C10:0) [periplasm] + H+ [periplasm] → AMP [cytosol] + Decanoyl-CoA (n-C10:0CoA) [cytosol] + H+ [cytosol] + Diphosphate [cytosol]
   Genes: WP_039741898.1 or WP_039743226.1

83. Fatty-acid-CoA thioesterase (decanoate) (FACOAE100), EC 3.1.2.2
   Decanoyl-CoA (n-C10:0CoA) + H2O → CoA + Decanoate (n-C10:0) + H+  (cytosol)

84. Fatty-acid-CoA ligase (dodecanoate transport via vectoral Co-A coupling) (FACOAL120t2pp)
   ATP [cytosol] + CoA [cytosol] + Dodecanoate (n-C12:0) [periplasm] + H+ [periplasm] → AMP [cytosol] + Dodecanoyl-CoA (n-C12:0CoA) [cytosol] + H+ [cytosol] + Diphosphate [cytosol]
   Genes: WP_039741898.1 or WP_039743226.1

85. Fatty-acid-CoA thioesterase (dodecanoate) (FACOAE120), EC 3.1.2.2
   Dodecanoyl-CoA (n-C12:0CoA) + H2O → CoA + Dodecanoate (n-C12:0) + H+  (cytosol)

86. Fatty-acid-CoA ligase (tetradecanoate transport via vectoral Co-A coupling) (FACOAL140t2pp)
   ATP [cytosol] + CoA [cytosol] + H+ [periplasm] + Tetradecanoate (n-C14:0) [periplasm] → AMP [cytosol] + H+ [cytosol] + Diphosphate [cytosol] + Tetradecanoyl-CoA (n-C14:0CoA) [cytosol]
   Genes: WP_039741898.1 or WP_039743226.1

87. Fatty-acid-CoA thioesterase (tetradecanoate) (FACOAE140), EC 3.1.2.2
   H2O + Tetradecanoyl-CoA (n-C14:0CoA) → CoA + H+ + Tetradecanoate (n-C14:0)  (cytosol)
   Genes: WP_039740540.1

88. Fatty-acid-CoA ligase (tetradecenoate transport via vectoral Co-A coupling) (FACOAL141t2pp)
   ATP [cytosol] + CoA [cytosol] + H+ [periplasm] + Tetradecenoate (n-C14:1) [periplasm] → AMP [cytosol] + H+ [cytosol] + Diphosphate [cytosol] + Tetradecenoyl-CoA (n-C14:1CoA) [cytosol]
   Genes: WP_039741898.1 or WP_039743226.1

89. Fatty-acid-CoA ligase (hexadecanoate transport via vectoral Co-A coupling) (FACOAL160t2pp)
   ATP [cytosol] + CoA [cytosol] + H+ [periplasm] + Hexadecanoate (n-C16:0) [periplasm] → AMP [cytosol] + H+ [cytosol] + Palmitoyl-CoA (n-C16:0CoA) [cytosol] + Diphosphate [cytosol]
   Genes: WP_039741898.1 or WP_039743226.1

90. Fatty-acid-CoA thioesterase (hexadecanoate) (FACOAE160), EC 3.1.2.22
   H2O + Palmitoyl-CoA (n-C16:0CoA) → CoA + H+ + Hexadecanoate (n-C16:0)  (cytosol)
   Genes: WP_039740540.1 or WP_039744967.1

91. Fatty-acid-CoA ligase (hexadecenoate transport via vectoral Co-A coupling) (FACOAL161t2pp)
   ATP [cytosol] + CoA [cytosol] + H+ [periplasm] + Hexadecenoate (n-C16:1) [periplasm] → AMP [cytosol] + H+ [cytosol] + Hexadecenoyl-CoA (n-C16:1CoA) [cytosol] + Diphosphate [cytosol]
   Genes: WP_039741898.1 or WP_039743226.1

92. Fatty-acid-CoA thioesterase (hexadecenoate) (FACOAE161)
   H2O + Hexadecenoyl-CoA (n-C16:1CoA) → CoA + H+ + Hexadecenoate (n-C16:1)  (cytosol)
   Genes: WP_039740540.1

93. Fatty-acid-CoA ligase (octadecanoate transport via vectoral Co-A coupling) (FACOAL180t2pp)
   ATP [cytosol] + CoA [cytosol] + H+ [periplasm] + Octadecanoate (n-C18:0) [periplasm] → AMP [cytosol] + H+ [cytosol] + Diphosphate [cytosol] + Stearoyl-CoA (n-C18:0CoA) [cytosol]
   Genes: WP_039741898.1 or WP_039743226.1

94. Fatty-acid-CoA thioesterase (octadecanoate) (FACOAE180), EC 3.1.2.2
   H2O + Stearoyl-CoA (n-C18:0CoA) → CoA + H+ + Octadecanoate (n-C18:0)  (cytosol)
   Genes: WP_039744967.1

95. Fatty-acid-CoA ligase (octadecenoate transport via vectoral Co-A coupling) (FACOAL181t2pp)
   ATP [cytosol] + CoA [cytosol] + H+ [periplasm] + Octadecenoate (n-C18:1) [periplasm] → AMP [cytosol] + H+ [cytosol] + Octadecenoyl-CoA (n-C18:1CoA) [cytosol] + Diphosphate [cytosol]
   Genes: WP_039741898.1 or WP_039743226.1

96. Fatty-acid-CoA ligase (hexanoate transport via vectoral Co-A coupling) (FACOAL60t2pp)
   ATP [cytosol] + CoA [cytosol] + H+ [periplasm] + Hexanoate (n-C6:0) [periplasm] → AMP [cytosol] + H+ [cytosol] + Hexanoyl-CoA (n-C6:0CoA) [cytosol] + Diphosphate [cytosol]
   Genes: WP_039741898.1 or WP_039743226.1

97. Fatty-acid-CoA thioesterase (hexanoate) (FACOAE60)
   H2O + Hexanoyl-CoA (n-C6:0CoA) → CoA + H+ + Hexanoate (n-C6:0)  (cytosol)

98. Fatty-acid-CoA ligase (octanoate transport via vectoral Co-A coupling) (FACOAL80t2pp)
   ATP [cytosol] + CoA [cytosol] + H+ [periplasm] + Octanoate (n-C8:0) [periplasm] → AMP [cytosol] + H+ [cytosol] + Octanoyl-CoA (n-C8:0CoA) [cytosol] + Diphosphate [cytosol]
   Genes: WP_039741898.1 or WP_039743226.1

99. Glucosamine-1-phosphate N-acetyltransferase (G1PACT), EC 2.3.1.157
   Acetyl-CoA + D-Glucosamine 1-phosphate → N-Acetyl-D-glucosamine 1-phosphate + CoA + H+  (cytosol)
   Genes: WP_039744684.1

100. UDP-N-acetylglucosamine diphosphorylase (UAGDP), EC 2.7.7.23
   N-Acetyl-D-glucosamine 1-phosphate + H+ + UTP → Diphosphate + UDP-N-acetyl-D-glucosamine  (cytosol)
   Genes: WP_039744684.1

101. UDP-N-acetylglucosamine 1-carboxyvinyltransferase (UAGCVT), EC 2.5.1.7
   Phosphoenolpyruvate + UDP-N-acetyl-D-glucosamine → Phosphate + UDP-N-acetyl-3-O-(1-carboxyvinyl)-D-glucosamine  (cytosol)
   Genes: WP_039740141.1

102. UDP-N-acetylenolpyruvoylglucosamine reductase (UAPGR), EC 1.3.1.98
   H+ + NADPH + UDP-N-acetyl-3-O-(1-carboxyvinyl)-D-glucosamine → NADP+ + UDP-N-acetylmuramate  (cytosol)
   Genes: WP_039740192.1

103. UDP-N-acetylmuramoyl-L-alanine synthetase (UAMAS), EC 6.3.2.8
   L-Alanine + ATP + UDP-N-acetylmuramate → ADP + H+ + Phosphate + UDP-N-acetylmuramoyl-L-alanine  (cytosol)
   Genes: WP_039740190.1

104. UDP-N-acetylmuramoyl-L-alanyl-D-glutamate synthetase (UAMAGS), EC 6.3.2.9
   ATP + D-Glutamate + UDP-N-acetylmuramoyl-L-alanine → ADP + H+ + Phosphate + UDP-N-acetylmuramoyl-L-alanyl-D-glutamate  (cytosol)
   Genes: WP_039740184.1

105. UDP-N-acetylmuramoyl-L-alanyl-D-glutamyl-meso-2,6-diaminopimelate synthetase (UAAGDS), EC 6.3.2.13
   Meso-2,6-Diaminoheptanedioate + ATP + UDP-N-acetylmuramoyl-L-alanyl-D-glutamate → ADP + H+ + Phosphate + UDP-N-acetylmuramoyl-L-alanyl-D-gamma-glutamyl-meso-2,6-diaminopimelate  (cytosol)
   Genes: WP_039740179.1

106. Alpha-D-glucose cytidylyltransferase (G1PCTYT), EC 2.7.7.33
   CTP + D-Glucose 1-phosphate + H+ ⇌ Diphosphate + CDP-glucose  (cytosol)
   Genes: WP_039743977.1

107. CDP glucose 4 6 dehydratase (CDPGLC46DH), EC 4.2.1.45
   CDP-glucose → H2O + CDP-4-dehydro-6-deoxy-D-glucose  (cytosol)

108. CDP 4 dehydro 6 deoxyglucose reductase (CDP4D6DGLCRx)
   H+ + NADH + CDP-4-dehydro-6-deoxy-D-glucose → H2O + NAD+ + CDP-4-dehydro-3-6-dideoxy-D-glucose  (cytosol)

109. CDP abequose synthase (CDPABEQS)
   H+ + NADH + CDP-4-dehydro-3-6-dideoxy-D-glucose → NAD+ + CDP-abequose  (cytosol)

110. Glucose-1-phosphate thymidylyltransferase (G1PTT), EC 2.7.7.24
   DTTP + D-Glucose 1-phosphate + H+ → DTDPglucose + Diphosphate  (cytosol)
   Genes: WP_039741108.1 or WP_039743977.1

111. DTDPglucose 4,6-dehydratase (TDPGDH), EC 4.2.1.46
   DTDPglucose → DTDP-4-dehydro-6-deoxy-D-glucose + H2O  (cytosol)
   Genes: WP_039741443.1 or WP_039743427.1

112. DTDP-4-dehydrorhamnose 3,5-epimerase (TDPDRE), EC 5.1.3.13
   DTDP-4-dehydro-6-deoxy-D-glucose → DTDP-4-dehydro-6-deoxy-L-mannose  (cytosol)
   Genes: WP_039741110.1 or WP_039743972.1

113. UTP-glucose-1-phosphate uridylyltransferase (irreversible) (GALUi), EC 2.7.7.9
   D-Glucose 1-phosphate + H+ + UTP → Diphosphate + UDPglucose  (cytosol)
   Genes: WP_039743493.1

114. UDPglucose 6-dehydrogenase (UDPGD), EC 1.1.1.22
   H2O + 2 NAD+ + UDPglucose → 3 H+ + 2 NADH + UDP-D-glucuronate  (cytosol)
   Genes: WP_039741500.1

115. Glutamine-fructose-6-phosphate transaminase (GF6PTA), EC 2.6.1.16
   D-Fructose 6-phosphate + L-Glutamine → D-Glucosamine 6-phosphate + L-Glutamate  (cytosol)
   Genes: WP_039741855.1 or WP_039744686.1

116. Phosphoglucosamine mutase (PGAMT), EC 5.4.2.10
   D-Glucosamine 1-phosphate ⇌ D-Glucosamine 6-phosphate  (cytosol)
   Genes: WP_039741694.1

117. Glutamate racemase (GLUR), EC 5.1.1.3
   D-Glutamate ⇌ L-Glutamate  (cytosol)
   Genes: WP_039740358.1

118. Mannose-1-phosphate guanylyltransferase (GDP) (MAN1PT2), EC 2.7.7.22
   GDP + H+ + D-Mannose 1-phosphate → GDP-D-mannose + Phosphate  (cytosol)
   Genes: WP_039743394.1

119. GDP-mannose mannosyl hydrolase (GDPMNH)
   GDP-D-mannose + H2O → GDP + H+ + D-Mannose  (cytosol)
   Genes: WP_039739904.1

120. O-antigen Acetyl-Transferase (OACT)
   Acetyl-CoA + Undecaprenyl diphosphate galactose-rhamnose-mannose-abequose → CoA + Undecaprenyl diphosphate galactose-rhamnose-mannose-abequose-acetyl  (cytosol)

121. Undecaprenyl-diphosphatase (UDCPDP)
   H2O + Undecaprenyl diphosphate → H+ + Phosphate + Undecaprenyl phosphate  (cytosol)
   Genes: WP_039744316.1 or WP_052263218.1 or WP_052263427.1

122. Undecaprenyl phosphate 4-amino-4-deoxy L-arabinose synthase (UPLA4NT)
   Undecaprenyl phosphate + Uridine 5''-diphospho-{beta}-4-deoxy-4-amino-L-arabinose → Undecaprenyl phosphate-4-amino-4-deoxy-L-arabinose + UDP  (cytosol)
   Genes: WP_039743330.1 or WP_039743985.1